Organism: Malus domestica
Source: MapMan bin assignment (PLAZA 5.0)

Genes assigned to this bin (1):
- MD10G1052500

MapMan bin: Coenzyme metabolism > phylloquinone biosynthesis > 1,4-dihydroxy-2-naphtoate-phytyltransferase (MenA/ABC4)
Identifier: 7.14.7
Parent bin: Coenzyme metabolism > phylloquinone biosynthesis
